Lipopolysaccharide biosynthesis in Hydrocarboniphaga effusa AP103

Class: Bacterial outer membrane biogenesis. Proteins placed by automatic annotation (unreviewed entries).

Member: 3-deoxy-8-phosphooctulonate synthase (EC 2.5.1.55). Genes: kdsA (WQQ_26190, I7ZBM6)
  D-arabinose 5-phosphate + phosphoenolpyruvate + H2O = 3-deoxy-alpha-D-manno-2-octulosonate-8-phosphate + phosphate [RHEA:14053]
Member: Kdo2-lipid IVA acyltransferase (EC 2.3.1.241). Genes: lpxL (WQQ_22890, I7ZK66)
  an alpha-Kdo-(2->4)-alpha-Kdo-(2->6)-lipid IVA + a fatty acyl-[ACP] = an alpha-Kdo-(2->4)-alpha-Kdo-(2->6)-(acyl)-lipid IVA + holo-[ACP] [RHEA:69396]
